Menaquinone biosynthesis in Deinococcus maricopensis DSM 21211

Class: Quinol/quinone metabolism. Proteins placed by automatic annotation (unreviewed entries).

Sub-pathway: menaquinol from 1,4-dihydroxy-2-naphthoate
Step 2 of 2: demethylmenaquinone methyltransferase (EC 2.1.1.163). Genes: menG (Deima_2856, E8UBP6)
  a 2-demethylmenaquinol + S-adenosyl-L-methionine = a menaquinol + S-adenosyl-L-homocysteine + H(+) [RHEA:42640]

Not placed at a step:
Member: futalosine hydrolase (EC 3.2.2.26). Genes: mqnB (Deima_0691, E8U5K8)
  futalosine + H2O = dehypoxanthine futalosine + hypoxanthine [RHEA:25904]
Member: aminodeoxyfutalosine synthase (EC 2.5.1.120). Genes: mqnE (Deima_2581, E8UAX6)
  3-[(1-carboxyvinyl)-oxy]benzoate + S-adenosyl-L-methionine + H2O = 6-amino-6-deoxyfutalosine + hydrogencarbonate + L-methionine + H(+) [RHEA:33075]
Member: cyclic dehypoxanthinyl futalosine synthase (EC 1.21.98.1). Genes: mqnC (Deima_1144, E8U6V7)
  dehypoxanthine futalosine + S-adenosyl-L-methionine = cyclic dehypoxanthinylfutalosinate + 5'-deoxyadenosine + L-methionine + H(+) [RHEA:33083]
Member: 5,8-dihydroxy-2-naphthoate synthase (EC 4.1.99.29). Genes: mqnD (Deima_1212, E8U724)
  cyclic dehypoxanthinylfutalosinate = 1,4-dihydroxy-6-naphthoate + dihydroxyacetone [RHEA:33087]
Member: chorismate dehydratase (EC 4.2.1.151). Genes: mqnA (Deima_2580, E8UAX5)
  chorismate = 3-[(1-carboxyvinyl)-oxy]benzoate + H2O [RHEA:40051]
Other members. Genes: Deima_3204 (E8U4G7)
